Monobactam biosynthesis - Xylella taiwanensis
KEGG pathway xtw00261
Organism: Xylella taiwanensis (Prokaryotes > Bacteria > other Gammaproteobacteria > Xylella)
Projected from a reference pathway through KEGG orthologs, so not all of it need apply to this organism.
Class: Metabolism > Biosynthesis of other secondary metabolites

[Reactions]
L-Aspartate => 4-Phospho-L-aspartate. ATP + L-Aspartate <=> ADP + 4-Phospho-L-aspartate (R00480, EC 2.7.2.4). Catalysed by bifunctional aspartokinase / homoserine dehydrogenase 1: AB672_07305; bifunctional diaminopimelate decarboxylase / aspartate kinase: AB672_02625.
Sulfate => Adenylyl sulfate. ATP + Sulfate <=> Diphosphate + Adenylyl sulfate (R00529, EC 2.7.7.4). Catalysed by bifunctional enzyme CysN/CysC: AB672_07975; sulfate adenylyltransferase subunit 2: AB672_07980.
Pyruvate + L-Aspartate 4-semialdehyde => (2S,4S)-4-Hydroxy-2,3,4,5-tetrahydrodipicolinate. L-Aspartate 4-semialdehyde + Pyruvate <=> (2S,4S)-4-Hydroxy-2,3,4,5-tetrahydrodipicolinate + H2O (R10147, EC 4.3.3.7). Catalysed by 4-hydroxy-tetrahydrodipicolinate synthase: AB672_09775.

[Other genes on the map]
AB672_08610: aspartate-semialdehyde dehydrogenase [K00133; EC 1.2.1.11]
